Organism: Coffea canephora
Source: MapMan bin assignment (PLAZA 5.0)

Genes assigned to this bin (1):
- Cc02_g20900

MapMan bin: Nucleotide metabolism > pyrimidines > catabolism > beta-ureidopropionase (PYD3)
Identifier: 6.2.4.5
Parent bin: Nucleotide metabolism > pyrimidines > catabolism
